Organism: Pampusana beccarii. Proteins placed by automatic annotation (unreviewed entries).

Sub-pathway: pyridoxine 5'-phosphate from D-erythrose 4-phosphate
Step 3 of 5: phosphoserine transaminase (EC 2.6.1.52). Genes: Psat1 (ALOBEC_R01483, A0A7L4G888)
  O-phospho-L-serine + 2-oxoglutarate = 3-phosphooxypyruvate + L-glutamate [RHEA:14329]

Pathway: pyridoxine 5'-phosphate biosynthesis (cofactor biosynthesis) in Pampusana beccarii.
